2-deoxy-D-ribose 1-phosphate degradation in Caloenas nicobarica

Class: Carbohydrate degradation. Proteins placed by automatic annotation (unreviewed entries).

Sub-pathway: D-glyceraldehyde 3-phosphate and acetaldehyde from 2-deoxy-alpha-D-ribose 1-phosphate
Step 2 of 2: deoxyribose-phosphate aldolase (EC 4.1.2.4). Genes: Dera (CALNIC_R03851, A0A7K6TA42)
  2-deoxy-D-ribose 5-phosphate = D-glyceraldehyde 3-phosphate + acetaldehyde [RHEA:12821]
